# Glutathione metabolism - Rhododendron vialii
KEGG pathway rvl00480
Organism: Rhododendron vialii (Eukaryotes > Plants > Eudicots > Heath family)
The steps and any description are KEGG's general ones. This genome's genes are matched to them by orthology.
Class: Metabolism > Metabolism of other amino acids

## Glutathione biosynthesis, glutamate => glutathione (module M00118, complete in this genome)
(1) L-Glutamate => gamma-L-Glutamyl-L-cysteine. ATP + L-Glutamate + L-Cysteine <=> ADP + Orthophosphate + gamma-L-Glutamyl-L-cysteine (R00894, EC 6.3.2.2). Catalysed by glutamate---cysteine ligase: 131315641, 131315642.
(2) gamma-L-Glutamyl-L-cysteine => Glutathione. ATP + gamma-L-Glutamyl-L-cysteine + Glycine <=> ADP + Orthophosphate + Glutathione (R00497, EC 6.3.2.3). Catalysed by glutathione synthase: 131334641.

## Further reactions
* gamma-L-Glutamyl-L-cysteine => L-Cysteine + 5-Oxoproline. gamma-L-Glutamyl-L-cysteine <=> 5-Oxoproline + L-Cysteine (R02743, EC 4.3.2.9). Catalysed by gamma-glutamylcyclotransferase, plant: 131301546, 131307548.
* 5-Oxoproline => L-Glutamate. ATP + 5-Oxoproline + 2 H2O <=> ADP + Orthophosphate + L-Glutamate (R00251, EC 3.5.2.9). Catalysed by 5-oxoprolinase (ATP-hydrolysing): 131299422.
* NADPH + Glutathione disulfide => NADP+ + Glutathione. 2 Glutathione + NADP+ <=> Glutathione disulfide + NADPH + H+ (R00115, EC 1.8.1.7). Catalysed by glutathione reductase (NADPH): 131318052, 131321911.
* Glutathione => Glutathione disulfide. Hydrogen peroxide + 2 Glutathione <=> Glutathione disulfide + 2 H2O (R00274, EC 1.11.1.9). Catalysed by glutathione peroxidase: 131315632, 131317805, 131325700, 131332403, 131332408, 131332558.
* Glutathione => Cys-Gly + L-Glutamate. Glutathione + H2O <=> Cys-Gly + L-Glutamate (R00494, EC 3.4.19.13). Catalysed by gamma-glutamyltranspeptidase / glutathione hydrolase / leukotriene-C4 hydrolase: 131303957, 131325920.
* Cys-Gly => Glycine + L-Cysteine. Cys-Gly + H2O <=> L-Cysteine + Glycine (R00899, EC 3.4.11.1, 3.4.11.2). Catalysed by leucyl aminopeptidase: 131303432, 131320325; aminopeptidase N: 131314590.
* Glutathione <=> Glutathione disulfide. Dehydroascorbate + 2 Glutathione <=> Glutathione disulfide + Ascorbate (R01108, EC 1.8.5.1). Catalysed by glutathione dehydrogenase/transferase: 131300537, 131304048, 131318773.
* Glutathione + L-Amino acid => (5-L-Glutamyl)-L-amino acid + Cys-Gly. Glutathione + L-Amino acid <=> Cys-Gly + (5-L-Glutamyl)-L-amino acid (R01262, EC 2.3.2.2). Catalysed by gamma-glutamyltranspeptidase / glutathione hydrolase / leukotriene-C4 hydrolase: 131303957, 131325920.
* (5-L-Glutamyl)-L-amino acid <=> 5-Oxoproline + L-Amino acid (R03749, EC 4.3.2.9). Catalysed by gamma-glutamylcyclotransferase, plant: 131301546, 131307548.
* RX + Glutathione => R-S-Glutathione. RX + Glutathione <=> Halide + R-S-Glutathione (R03522, EC 2.5.1.18). Catalysed by glutathione S-transferase: 131298329, 131299026, 131299027, 131299568, 131302710, 131309368, 131309935, 131310346, 131310352, 131310357, 131310358, 131310359, 131310360, 131310361, 131310362, 131310364, 131310365, 131310366, 131310367, 131310368, 131310369, 131310965, 131311149, 131311703, 131311704, 131311844, 131313664, 131314824, 131315100, 131315101, 131315102, 131315103, 131315104, 131315105, 131315106, 131315629, 131317873, 131320132, 131322167, 131322177, 131322178, 131322179, 131322183, 131322184, 131322185, 131322186, 131322187, 131322188, 131322191, 131322197, 131322198, 131323473, 131323474, 131324268, 131326857, 131326858, 131326860, 131327022, 131327023, 131328697, 131329476, 131329478, 131329479, 131329480, 131329481, 131332387, 131332388, 131332402, 131334205, 131334208, 131334210, 131334211, 131334507, 131336413; glutathione dehydrogenase/transferase: 131300537, 131304048, 131318773.
* R-S-Glutathione => R-S-Cysteinylglycine + L-Glutamate. R-S-Glutathione + H2O <=> R-S-Cysteinylglycine + L-Glutamate (R03916, EC 2.3.2.2). Catalysed by gamma-glutamyltranspeptidase / glutathione hydrolase / leukotriene-C4 hydrolase: 131303957, 131325920.
* R-S-Cysteinylglycine => S-Substituted L-cysteine + Glycine. R-S-Cysteinylglycine + H2O <=> S-Substituted L-cysteine + Glycine (R04951, EC 3.4.11.1, 3.4.11.2). Catalysed by leucyl aminopeptidase: 131303432, 131320325; aminopeptidase N: 131314590.
* Glutathione => Glutathione disulfide. 2 Glutathione + ROOH <=> Glutathione disulfide + H2O + ROH (R12578, EC 1.11.1.27). Catalysed by peroxiredoxin 6: 131316201.
* Tryparedoxin => Tryparedoxin disulfide. 2'-Deoxyribonucleoside diphosphate + Tryparedoxin disulfide + H2O <=> Ribonucleoside diphosphate + Tryparedoxin (R08363, EC 1.17.4.1). Catalysed by ribonucleoside-diphosphate reductase subunit M1: 131303241; ribonucleoside-diphosphate reductase subunit M2: 131311136, 131321674.
* Trypanothione => Trypanothione disulfide. 2'-Deoxyribonucleoside diphosphate + Trypanothione disulfide + H2O <=> Ribonucleoside diphosphate + Trypanothione (R08364, EC 1.17.4.1). Catalysed by ribonucleoside-diphosphate reductase subunit M1: 131303241; ribonucleoside-diphosphate reductase subunit M2: 131311136, 131321674.
* NADP+ => NADPH. Isocitrate + NADP+ <=> 2-Oxoglutarate + CO2 + NADPH + H+ (R00267, EC 1.1.1.42). Catalysed by isocitrate dehydrogenase: 131298319, 131298858, 131302691.
* NADP+ => NADPH. 6-Phospho-D-gluconate + NADP+ <=> D-Ribulose 5-phosphate + CO2 + NADPH + H+ (R01528, EC 1.1.1.44). Catalysed by 6-phosphogluconate dehydrogenase: 131301373, 131315562.
* NADP+ => NADPH. beta-D-Glucose 6-phosphate + NADP+ <=> D-Glucono-1,5-lactone 6-phosphate + NADPH + H+ (R02736, EC 1.1.1.363, 1.1.1.49). Catalysed by glucose-6-phosphate 1-dehydrogenase: 131304885, 131307844, 131310964, 131328809.
* Ascorbate => Dehydroascorbate. Ascorbate + Hydrogen peroxide <=> Dehydroascorbate + 2 H2O (R00644, EC 1.11.1.11). Catalysed by L-ascorbate peroxidase: 131302567, 131314827, 131318785, 131323291, 131324643, 131326293, 131329120, 131332049.
* L-Ornithine => Putrescine. L-Ornithine <=> Putrescine + CO2 (R00670, EC 4.1.1.17). Catalysed by ornithine decarboxylase: 131330326, 131330891.
* Putrescine => Spermidine. S-Adenosylmethioninamine + Putrescine <=> 5'-Methylthioadenosine + Spermidine (R01920, EC 2.5.1.16). Catalysed by spermidine synthase: 131310288, 131319746.
* Cadaverine => Aminopropylcadaverine. S-Adenosylmethioninamine + Cadaverine <=> 5'-Methylthioadenosine + Aminopropylcadaverine (R08359, EC 2.5.1.16). Catalysed by spermidine synthase: 131310288, 131319746.

## Modules complete in this genome
* Glutathione biosynthesis, glutamate => glutathione (M00118)
